Ubiquinone biosynthesis in Paracoccus subflavus

Class: Cofactor biosynthesis. Proteins placed by automatic annotation (unreviewed entries).

Member: 4-hydroxybenzoate polyprenyltransferase (EC 2.5.1.39). Genes: ubiA (EYE42_03165, A0A4Q9G312)
  all-trans-octaprenyl diphosphate + 4-hydroxybenzoate = 4-hydroxy-3-(all-trans-octaprenyl)benzoate + diphosphate [RHEA:27782]
Member: 2-methoxy-6-polyprenyl-1,4-benzoquinol methylase (EC 2.1.1.201); demethylmenaquinone methyltransferase (EC 2.1.1.163). Genes: ubiE (EYE42_15135, A0A4Q9G1P2)
  a 2-methoxy-6-(all-trans-polyprenyl)benzene-1,4-diol + S-adenosyl-L-methionine = a 5-methoxy-2-methyl-3-(all-trans-polyprenyl)benzene-1,4-diol + S-adenosyl-L-homocysteine + H(+) [RHEA:28286]
  a 2-demethylmenaquinol + S-adenosyl-L-methionine = a menaquinol + S-adenosyl-L-homocysteine + H(+) [RHEA:42640]
Member: 3-demethylubiquinol 3-O-methyltransferase (EC 2.1.1.64); 2-polyprenyl-6-hydroxyphenol methylase (EC 2.1.1.222). Genes: ubiG (EYE42_09235, A0A4Q9G5Y2)
  a 3-demethylubiquinol + S-adenosyl-L-methionine = a ubiquinol + S-adenosyl-L-homocysteine + H(+) [RHEA:44380]
  a 3-(all-trans-polyprenyl)benzene-1,2-diol + S-adenosyl-L-methionine = a 2-methoxy-6-(all-trans-polyprenyl)phenol + S-adenosyl-L-homocysteine + H(+) [RHEA:31411]
Other members. Genes: ubiB (EYE42_15140, A0A4Q9FVM1), EYE42_09625 (A0A4Q9G0W5), EYE42_08060 (A0A4Q9G5L8)
